AGORA2 Alkaliphilus transvaalensis ATCC 700919: Aminosugar metabolism
Organism: Alkaliphilus transvaalensis ATCC 700919
10 reactions and 12 genes.

reaction | equation | compartment | EC | gene rule | PMID
AGDC: N-Acetylglucosamine-6-Phosphate Deacetylase | N-acetyl-D-glucosamine 6-phosphate(2-) + Water → Acetate + D-Glucosamine 6-phosphate | cytosol | 3.5.1.25 | T335_RS0117495 | -
G6PDA: Glucosamine-6-Phosphate Deaminase | D-Glucosamine 6-phosphate + Water → D-Fructose 6-phosphate + Ammonium | cytosol | 3.5.99.6 | T335_RS0117490 | -
GF6PTA: Glutamine-Fructose-6-Phosphate Transaminase | D-Fructose 6-phosphate + L-glutamine → D-Glucosamine 6-phosphate + L-glutamate | cytosol | 2.6.1.16 | T335_RS0104635 | -
AHEXASE3: Hexosaminidase | N,N-diacetylchitobiose + Water ⇌ 2 N-acetyl-D-glucosamine | cytosol | 3.2.1.52 | T335_RS19490 or T335_RS0108200 | -
UAGDP: UDP-N-Acetylglucosamine Diphosphorylase | N-Acetyl-D-glucosamine 1-phosphate + proton + UTP → Diphosphate + UDP-N-acetyl-alpha-D-glucosamine(2-) | cytosol | 2.7.7.23 | T335_RS0109195 and T335_RS0109195 | -
UAG2E: UDP-N-acetylglucosamine 2-epimerase | UDP-N-acetyl-alpha-D-glucosamine(2-) ⇌ UDP-N-acetyl-D-mannosamine | cytosol | 5.1.3.14 | T335_RS0109665 | -
UACMAMAT: beta-1,4-N-acetylmannosaminyltransferase | UDP-N-acetyl-D-mannosamine + Undecaprenyl diphospho N-acetyl-glucosamine ⇌ N-Acetyl-beta-D-mannosaminyl-1,4-N-acetyl-D- glucosaminyldiphosphoundecaprenol + proton + UDP | cytosol | 2.4.1.187 | T335_RS0105540 | -
UAG2EMA: UDP-N-acetyl-D-glucosamine 2-epimerase (Hydrolysis) | Water + UDP-N-acetyl-alpha-D-glucosamine(2-) ⇌ N-acetyl-D-mannosamine + proton + UDP | cytosol | 3.2.1.183, 5.1.3.14, 5.1.3.7 | T335_RS0109665 | -
UAG4E: UDP-N-Acetylglucosamine 4-Epimerase | UDP-N-acetyl-alpha-D-glucosamine(2-) ⇌ UDP-N-acetyl-D-galactosamine(2-) | cytosol | 5.1.3.7 | T335_RS0113470 | -
UAGCVT_r: UDP-N-acetylglucosamine 1-carboxyvinyltransferase (EC 2.5.1.7) | Phosphoenolpyruvate + UDP-N-acetyl-alpha-D-glucosamine(2-) ⇌ hydrogenphosphate + UDP-N-acetyl-3-O-(1-carboxyvinyl)-D-glucosamine | cytosol | 2.5.1.7 | T335_RS0103920 or T335_RS0114805 or T335_RS0106375 | -

Genes: T335_RS0117495, T335_RS19490, T335_RS0108200, T335_RS0117490, T335_RS0104635, T335_RS0105540, T335_RS0109665, T335_RS0113470, T335_RS0103920, T335_RS0114805, T335_RS0106375, T335_RS0109195